Organism: Rodentibacter ratti. Proteins placed by automatic annotation (unreviewed entries).

Member: aldose 1-epimerase (EC 5.1.3.3). Genes: BKG92_02525 (A0A1V3L0X1)
  alpha-D-glucose = beta-D-glucose [RHEA:10264]

Pathway: hexose metabolism (carbohydrate metabolism) in Rodentibacter ratti.
